A KEGG organism pathway
Organism: Pseudomonas frederiksbergensis (Prokaryotes > Bacteria > other Gammaproteobacteria > Pseudomonas)
Genes are placed on KEGG's reference pathway by orthology. The organism may not use every step.

## Reaction sequence 1 (genes listed for only part of it)
1) Palmitoyl-CoA => trans-Hexadec-2-enoyl-CoA. Palmitoyl-CoA + FAD <=> trans-Hexadec-2-enoyl-CoA + FADH2 (R01279, EC 1.3.8.7, 1.3.8.8, 1.3.99.-). Catalysed by acyl-CoA dehydrogenase: PFAS1_01880, PFAS1_20775; long-chain-acyl-CoA dehydrogenase: PFAS1_16515; acyl-CoA dehydrogenase: fadE (PFAS1_03720).
2) trans-Hexadec-2-enoyl-CoA <=> (S)-3-Hydroxyhexadecanoyl-CoA. (S)-3-Hydroxyhexadecanoyl-CoA <=> trans-Hexadec-2-enoyl-CoA + H2O (R04738, EC 4.2.1.17). Catalysed by enoyl-CoA hydratase: PFAS1_25805; 3-hydroxyacyl-CoA dehydrogenase / enoyl-CoA hydratase / 3-hydroxybutyryl-CoA epimerase: PFAS1_20255; 3-hydroxyacyl-CoA dehydrogenase / enoyl-CoA hydratase / 3-hydroxybutyryl-CoA epimerase / enoyl-CoA isomerase: PFAS1_20940.
3) (S)-3-Hydroxyhexadecanoyl-CoA <=> 3-Oxopalmitoyl-CoA. (S)-3-Hydroxyhexadecanoyl-CoA + NAD+ <=> 3-Oxopalmitoyl-CoA + NADH + H+ (R04737, EC 1.1.1.35). Catalysed by 3-hydroxyacyl-CoA dehydrogenase / enoyl-CoA hydratase / 3-hydroxybutyryl-CoA epimerase: PFAS1_20255; 3-hydroxyacyl-CoA dehydrogenase / enoyl-CoA hydratase / 3-hydroxybutyryl-CoA epimerase / enoyl-CoA isomerase: PFAS1_20940.
4) 3-Oxopalmitoyl-CoA <=> Tetradecanoyl-CoA + Acetyl-CoA. Tetradecanoyl-CoA + Acetyl-CoA <=> CoA + 3-Oxopalmitoyl-CoA (R03991, EC 2.3.1.16). Catalysed by acetyl-CoA acyltransferase: PFAS1_03295, fadA (PFAS1_20945).
5) Tetradecanoyl-CoA => trans-Tetradec-2-enoyl-CoA. Tetradecanoyl-CoA + FAD <=> trans-Tetradec-2-enoyl-CoA + FADH2 (R03990, EC 1.3.8.7, 1.3.8.8, 1.3.99.-). Catalysed by acyl-CoA dehydrogenase: PFAS1_01880, PFAS1_20775; long-chain-acyl-CoA dehydrogenase: PFAS1_16515; acyl-CoA dehydrogenase: fadE.
6) trans-Tetradec-2-enoyl-CoA <=> (S)-3-Hydroxytetradecanoyl-CoA. (S)-3-Hydroxytetradecanoyl-CoA <=> trans-Tetradec-2-enoyl-CoA + H2O (R04740, EC 4.2.1.17). Catalysed by enoyl-CoA hydratase: PFAS1_25805; 3-hydroxyacyl-CoA dehydrogenase / enoyl-CoA hydratase / 3-hydroxybutyryl-CoA epimerase: PFAS1_20255; 3-hydroxyacyl-CoA dehydrogenase / enoyl-CoA hydratase / 3-hydroxybutyryl-CoA epimerase / enoyl-CoA isomerase: PFAS1_20940.
7) (S)-3-Hydroxytetradecanoyl-CoA <=> 3-Oxotetradecanoyl-CoA. (S)-3-Hydroxytetradecanoyl-CoA + NAD+ <=> 3-Oxotetradecanoyl-CoA + NADH (R04739, EC 1.1.1.35). Catalysed by 3-hydroxyacyl-CoA dehydrogenase / enoyl-CoA hydratase / 3-hydroxybutyryl-CoA epimerase: PFAS1_20255; 3-hydroxyacyl-CoA dehydrogenase / enoyl-CoA hydratase / 3-hydroxybutyryl-CoA epimerase / enoyl-CoA isomerase: PFAS1_20940.
8) 3-Oxotetradecanoyl-CoA <=> Lauroyl-CoA + Acetyl-CoA. Lauroyl-CoA + Acetyl-CoA <=> CoA + 3-Oxotetradecanoyl-CoA (R03858, EC 2.3.1.16). Catalysed by acetyl-CoA acyltransferase: PFAS1_03295, fadA.
9) Lauroyl-CoA => 2-trans-Dodecenoyl-CoA. Lauroyl-CoA + FAD <=> 2-trans-Dodecenoyl-CoA + FADH2 (R03857, EC 1.3.8.7, 1.3.8.8, 1.3.99.-). Catalysed by acyl-CoA dehydrogenase: PFAS1_01880, PFAS1_20775; long-chain-acyl-CoA dehydrogenase: PFAS1_16515; acyl-CoA dehydrogenase: fadE.
10) 2-trans-Dodecenoyl-CoA <=> (S)-3-Hydroxydodecanoyl-CoA. (S)-3-Hydroxydodecanoyl-CoA <=> 2-trans-Dodecenoyl-CoA + H2O (R04170, EC 4.2.1.17). Catalysed by enoyl-CoA hydratase: PFAS1_25805; 3-hydroxyacyl-CoA dehydrogenase / enoyl-CoA hydratase / 3-hydroxybutyryl-CoA epimerase: PFAS1_20255; 3-hydroxyacyl-CoA dehydrogenase / enoyl-CoA hydratase / 3-hydroxybutyryl-CoA epimerase / enoyl-CoA isomerase: PFAS1_20940.
11) (S)-3-Hydroxydodecanoyl-CoA <=> 3-Oxododecanoyl-CoA. (S)-3-Hydroxydodecanoyl-CoA + NAD+ <=> 3-Oxododecanoyl-CoA + NADH + H+ (R04741, EC 1.1.1.35). Catalysed by 3-hydroxyacyl-CoA dehydrogenase / enoyl-CoA hydratase / 3-hydroxybutyryl-CoA epimerase: PFAS1_20255; 3-hydroxyacyl-CoA dehydrogenase / enoyl-CoA hydratase / 3-hydroxybutyryl-CoA epimerase / enoyl-CoA isomerase: PFAS1_20940.
12) 3-Oxododecanoyl-CoA <=> Decanoyl-CoA + Acetyl-CoA. Decanoyl-CoA + Acetyl-CoA <=> CoA + 3-Oxododecanoyl-CoA (R04742, EC 2.3.1.16). Catalysed by acetyl-CoA acyltransferase: PFAS1_03295, fadA.
13) Decanoyl-CoA => trans-Dec-2-enoyl-CoA. Decanoyl-CoA + FAD <=> trans-Dec-2-enoyl-CoA + FADH2 (R04754, EC 1.3.8.7, 1.3.8.8, 1.3.99.-). Catalysed by acyl-CoA dehydrogenase: PFAS1_01880, PFAS1_20775; long-chain-acyl-CoA dehydrogenase: PFAS1_16515; acyl-CoA dehydrogenase: fadE.
14) trans-Dec-2-enoyl-CoA <=> (S)-Hydroxydecanoyl-CoA. (S)-Hydroxydecanoyl-CoA <=> trans-Dec-2-enoyl-CoA + H2O (R04744, EC 4.2.1.17). Catalysed by enoyl-CoA hydratase: PFAS1_25805; 3-hydroxyacyl-CoA dehydrogenase / enoyl-CoA hydratase / 3-hydroxybutyryl-CoA epimerase: PFAS1_20255; 3-hydroxyacyl-CoA dehydrogenase / enoyl-CoA hydratase / 3-hydroxybutyryl-CoA epimerase / enoyl-CoA isomerase: PFAS1_20940.
15) (S)-Hydroxydecanoyl-CoA <=> 3-Oxodecanoyl-CoA. Reaction R04743. No gene is listed for this step.
16) 3-Oxodecanoyl-CoA <=> Octanoyl-CoA + Acetyl-CoA. Octanoyl-CoA + Acetyl-CoA <=> CoA + 3-Oxodecanoyl-CoA (R03778, EC 2.3.1.16). Catalysed by acetyl-CoA acyltransferase: PFAS1_03295, fadA.
17) Octanoyl-CoA => trans-Oct-2-enoyl-CoA. Octanoyl-CoA + FAD <=> trans-Oct-2-enoyl-CoA + FADH2 (R03777, EC 1.3.8.7, 1.3.8.8, 1.3.99.-). Catalysed by acyl-CoA dehydrogenase: PFAS1_01880, PFAS1_20775; long-chain-acyl-CoA dehydrogenase: PFAS1_16515; acyl-CoA dehydrogenase: fadE.
18) trans-Oct-2-enoyl-CoA <=> (S)-3-Hydroxyoctanoyl-CoA. (S)-3-Hydroxyoctanoyl-CoA <=> trans-Oct-2-enoyl-CoA + H2O (R04746, EC 4.2.1.17). Catalysed by enoyl-CoA hydratase: PFAS1_25805; 3-hydroxyacyl-CoA dehydrogenase / enoyl-CoA hydratase / 3-hydroxybutyryl-CoA epimerase: PFAS1_20255; 3-hydroxyacyl-CoA dehydrogenase / enoyl-CoA hydratase / 3-hydroxybutyryl-CoA epimerase / enoyl-CoA isomerase: PFAS1_20940.
19) (S)-3-Hydroxyoctanoyl-CoA <=> 3-Oxooctanoyl-CoA. (S)-3-Hydroxyoctanoyl-CoA + NAD+ <=> 3-Oxooctanoyl-CoA + NADH + H+ (R04745, EC 1.1.1.35). Catalysed by 3-hydroxyacyl-CoA dehydrogenase / enoyl-CoA hydratase / 3-hydroxybutyryl-CoA epimerase: PFAS1_20255; 3-hydroxyacyl-CoA dehydrogenase / enoyl-CoA hydratase / 3-hydroxybutyryl-CoA epimerase / enoyl-CoA isomerase: PFAS1_20940.
20) 3-Oxooctanoyl-CoA <=> Hexanoyl-CoA + Acetyl-CoA. Hexanoyl-CoA + Acetyl-CoA <=> CoA + 3-Oxooctanoyl-CoA (R04747, EC 2.3.1.16). Catalysed by acetyl-CoA acyltransferase: PFAS1_03295, fadA.
21) Hexanoyl-CoA => trans-Hex-2-enoyl-CoA. Hexanoyl-CoA + FAD <=> trans-Hex-2-enoyl-CoA + FADH2 (R04751, EC 1.3.8.1, 1.3.8.7, 1.3.8.8, 1.3.99.-). Catalysed by butyryl-CoA dehydrogenase: PFAS1_25800; acyl-CoA dehydrogenase: PFAS1_01880, PFAS1_20775; long-chain-acyl-CoA dehydrogenase: PFAS1_16515; acyl-CoA dehydrogenase: fadE.
22) trans-Hex-2-enoyl-CoA <=> (S)-Hydroxyhexanoyl-CoA. (S)-Hydroxyhexanoyl-CoA <=> trans-Hex-2-enoyl-CoA + H2O (R04749, EC 4.2.1.17). Catalysed by enoyl-CoA hydratase: PFAS1_25805; 3-hydroxyacyl-CoA dehydrogenase / enoyl-CoA hydratase / 3-hydroxybutyryl-CoA epimerase: PFAS1_20255; 3-hydroxyacyl-CoA dehydrogenase / enoyl-CoA hydratase / 3-hydroxybutyryl-CoA epimerase / enoyl-CoA isomerase: PFAS1_20940.
23) (S)-Hydroxyhexanoyl-CoA <=> 3-Oxohexanoyl-CoA. (S)-Hydroxyhexanoyl-CoA + NAD+ <=> 3-Oxohexanoyl-CoA + NADH + H+ (R04748, EC 1.1.1.35). Catalysed by 3-hydroxyacyl-CoA dehydrogenase / enoyl-CoA hydratase / 3-hydroxybutyryl-CoA epimerase: PFAS1_20255; 3-hydroxyacyl-CoA dehydrogenase / enoyl-CoA hydratase / 3-hydroxybutyryl-CoA epimerase / enoyl-CoA isomerase: PFAS1_20940.
24) 3-Oxohexanoyl-CoA <=> Butanoyl-CoA + Acetyl-CoA. Acetyl-CoA + Butanoyl-CoA <=> CoA + 3-Oxohexanoyl-CoA (R01177, EC 2.3.1.16, 2.3.1.9). Catalysed by acetyl-CoA C-acetyltransferase: PFAS1_00065, PFAS1_07855, PFAS1_20250, PFAS1_22485, PFAS1_25795, PFAS1_26250; acetyl-CoA acyltransferase: PFAS1_03295, fadA.
25) Butanoyl-CoA => Crotonoyl-CoA. Butanoyl-CoA + FAD <=> FADH2 + Crotonoyl-CoA (R01175, EC 1.3.8.1, 1.3.8.7, 1.3.99.-). Catalysed by butyryl-CoA dehydrogenase: PFAS1_25800; acyl-CoA dehydrogenase: PFAS1_01880, PFAS1_20775; acyl-CoA dehydrogenase: fadE.
26) Crotonoyl-CoA <=> (S)-3-Hydroxybutanoyl-CoA. (S)-3-Hydroxybutanoyl-CoA <=> Crotonoyl-CoA + H2O (R03026, EC 4.2.1.17). Catalysed by enoyl-CoA hydratase: PFAS1_25805; 3-hydroxyacyl-CoA dehydrogenase / enoyl-CoA hydratase / 3-hydroxybutyryl-CoA epimerase: PFAS1_20255; 3-hydroxyacyl-CoA dehydrogenase / enoyl-CoA hydratase / 3-hydroxybutyryl-CoA epimerase / enoyl-CoA isomerase: PFAS1_20940.
27) (S)-3-Hydroxybutanoyl-CoA <=> Acetoacetyl-CoA. (S)-3-Hydroxybutanoyl-CoA + NAD+ <=> Acetoacetyl-CoA + NADH + H+ (R01975, EC 1.1.1.35). Catalysed by 3-hydroxyacyl-CoA dehydrogenase / enoyl-CoA hydratase / 3-hydroxybutyryl-CoA epimerase: PFAS1_20255; 3-hydroxyacyl-CoA dehydrogenase / enoyl-CoA hydratase / 3-hydroxybutyryl-CoA epimerase / enoyl-CoA isomerase: PFAS1_20940.
28) Acetoacetyl-CoA <=> Acetyl-CoA. 2 Acetyl-CoA <=> CoA + Acetoacetyl-CoA (R00238, EC 2.3.1.16, 2.3.1.9). Catalysed by acetyl-CoA C-acetyltransferase: PFAS1_00065, PFAS1_07855, PFAS1_20250, PFAS1_22485, PFAS1_25795, PFAS1_26250; acetyl-CoA acyltransferase: PFAS1_03295, fadA.

## Further reactions
* Hexadecanoic acid <=> Palmitoyl-CoA. ATP + Hexadecanoic acid + CoA <=> AMP + Palmitoyl-CoA + Diphosphate (R01280, EC 6.2.1.3). Catalysed by long-chain-fatty-acid---CoA ligase: PFAS1_03910, PFAS1_04695, PFAS1_04700.
* (S)-3-Hydroxybutanoyl-CoA <=> (R)-3-Hydroxybutanoyl-CoA (R03276, EC 5.1.2.3). Catalysed by 3-hydroxyacyl-CoA dehydrogenase / enoyl-CoA hydratase / 3-hydroxybutyryl-CoA epimerase: PFAS1_20255; 3-hydroxyacyl-CoA dehydrogenase / enoyl-CoA hydratase / 3-hydroxybutyryl-CoA epimerase / enoyl-CoA isomerase: PFAS1_20940.
* Glutaryl-CoA => Crotonoyl-CoA. Glutaryl-CoA + FAD <=> FADH2 + Crotonoyl-CoA + CO2 (R02487, EC 1.3.8.6). Catalysed by glutaryl-CoA dehydrogenase: PFAS1_10420.
* cis,cis-3,6-Dodecadienoyl-CoA <=> trans,cis-Lauro-2,6-dienoyl-CoA (R04756, EC 5.3.3.8). Catalysed by 3-hydroxyacyl-CoA dehydrogenase / enoyl-CoA hydratase / 3-hydroxybutyryl-CoA epimerase / enoyl-CoA isomerase: PFAS1_20940.
* Primary alcohol <=> Aldehyde. Primary alcohol + NAD+ <=> Aldehyde + NADH + H+ (R00623, EC 1.1.1.1). Catalysed by S-(hydroxymethyl)glutathione dehydrogenase / alcohol dehydrogenase: PFAS1_17490; alcohol dehydrogenase: PFAS1_00945, PFAS1_18195.
* Oxidized rubredoxin => Reduced rubredoxin. 2 Reduced rubredoxin + NAD+ + H+ <=> 2 Oxidized rubredoxin + NADH (R02000, EC 1.18.1.1). Catalysed by rubredoxin---NAD+ reductase: PFAS1_11625.

Name of this pathway: Fatty acid degradation - Pseudomonas frederiksbergensis
KEGG pathway pfk00071
Class: Metabolism > Lipid metabolism

## Modules complete in this genome
* beta-Oxidation, acyl-CoA synthesis (M00086)
* beta-Oxidation (M00087)
